Organism: Triticum dicoccoides
Source: MapMan bin assignment (PLAZA 5.0)

Genes assigned to this bin (2):
- LOC119356916 (DNA polymerase I A, chloroplastic-like)
- TRIDC2BG080420

MapMan bin: Cell cycle organisation > organellar DNA replication > DNA polymerase (POP)
Identifier: 13.5.1
Parent bin: Cell cycle organisation > organellar DNA replication
